Pathway: Mismatch repair - Ehrlichia muris
KEGG pathway emr03430
Organism: Ehrlichia muris (Prokaryotes > Bacteria > Alphaproteobacteria > Ehrlichia)
The steps and any description are KEGG's general ones. This genome's genes are matched to them by orthology.
Class: Genetic Information Processing > Replication and repair

DNA mismatch repair (MMR) is a highly conserved biological pathway that plays a key role in maintaining genomic stability. MMR corrects DNA mismatches generated during DNA replication, thereby preventing mutations from becoming permanent in dividing cells. MMR also suppresses homologous recombination and was recently shown to play a role in DNA damage signaling. Defects in MMR are associated with genome-wide instability, predisposition to certain types of cancer including HNPCC, resistance to certain chemotherapeutic agents, and abnormalities in meiosis and sterility in mammalian systems. The Escherichia coli MMR pathway has been extensively studied and is well characterized. In E. coli, the mismatch-activated MutS-MutL-ATP complex licenses MutH to incise the nearest unmethylated GATC sequence. UvrD and an exonuclease generate a gap. This gap is filled by pol III and DNA ligase. The GATC sites are then methylated by Dam. Several human MMR proteins have been identified based on their homology to E. coli MMR proteins. These include human homologs of MutS and MutL. Although E. coli MutS and MutL proteins are homodimers, human MutS and MutL homologs are heterodimers. The role of hemimethylated dGATC sites as a signal for strand discrimination is not conserved from E. coli to human. Human MMR is presumed to be nick-directed in vivo, and is thought to discriminate daughter and template strands using a strand-specific nick.

## Genes
EMUR_01330: DNA mismatch repair protein MutS [K03555]
EMUR_01080: DNA mismatch repair protein MutL [K03572]
EMUR_01190: DNA helicase II [K03657; EC 5.6.2.4]
EMUR_00100: exodeoxyribonuclease VII large subunit [K03601; EC 3.1.11.6]
EMUR_04015: exodeoxyribonuclease VII small subunit [K03602; EC 3.1.11.6]
EMUR_04525: recombination protein RecJ [K07462; EC 3.1.-.-]
EMUR_01370: single-stranded DNA-binding protein [K03111]
EMUR_00920: DNA polymerase III subunit alpha [K02337; EC 2.7.7.7]
EMUR_04140: DNA polymerase III subunit beta [K02338; EC 2.7.7.7]
EMUR_04765: DNA polymerase III subunit gamma/tau [K02343; EC 2.7.7.7]
EMUR_00300: DNA polymerase III subunit delta [K02340; EC 2.7.7.7]
EMUR_01420: DNA polymerase III subunit gamma [K02341; EC 2.7.7.7]
EMUR_02650: DNA polymerase III subunit epsilon [K02342; EC 2.7.7.7]
EMUR_03680: DNA ligase [K01972; EC 6.5.1.2]
